Target: Sec23b
Organism: Rattus norvegicus (translated from human by orthology)
Identifier: D3ZCT7

Regulation collected from pathway and interaction resources:
Ulk1 activates Sec23b [PhosphoSite, REACH, SIGNOR, Sparser, iPTMnet; PMID 30596474, 31595159]
A0A8I6GMG5 activates Sec23b [SIGNOR; PMID 30605680]
A6IA19 activates Sec23b [SIGNOR; PMID 10400679]
Fbxw5 (F-box/WD repeat-containing protein 5) inhibits Sec23b [SIGNOR; PMID 30596474]
Myc (Myc proto-oncogene protein) induces transcription of Sec23b [DoRothEA-A, HTRI, HTRIdb, RegNetwork, TRED, DoRothEA confidence A; PMID 12747840]
Binding partners, no direction known: A6HVI6 [HINT, HPRD, HuRI, IntAct, SPIKE; PMID 33961781, 35271311, 16189514, 21516116, 25416956, 31515488]; Sec23a [HINT, HuRI, IntAct; PMID 33961781, 32296183]; Sec24c [HINT, HPRD, IntAct, SPIKE; PMID 33961781, 35271311, 16189514, 31515488]